Ascorbate biosynthesis

Organism: Oryza sativa aus subgroup
Source: Plant Reactome R-OKA-1119410; GO: L-ascorbic acid biosynthetic process (GO:0019853)

Inferred computationally, by protein orthology, from the curated rice pathway; names of forms and residue numbers follow that pathway's proteins.

Parent pathway: Cofactor biosyntheses

Steps in order:

Step 1: Conversion of M6P to M1P
Equation: Man6P => alpha-D-mannose 1-phosphate
Compartment: cytosol
Catalyst: Homologues of phosphomannomutase, phosphomannomutase activity (EC 5.4.2.8)
Where:
  Man6P = D-mannopyranose 6-phosphate(2-)
  Homologues of phosphomannomutase = any of Os04t0682300-01, Os04t0682300-02
Follows, from another pathway: Mannokinase (in GDP-mannose metabolism)
Leads to: step 2

Step 2: Conversion of M1P to GDP-mannose
Equation: alpha-D-mannose 1-phosphate + GTP => GDP-Man + PPi
Compartment: cytosol
Catalyst: Os01t0847200-02, mannose-1-phosphate guanylyltransferase (GTP) activity (EC 2.7.7.13)
Where:
  GDP-Man = GDP-alpha-D-mannose(2-)

Genes (3): Os01t0847200-02, Os04t0682300-01, Os04t0682300-02